A KEGG organism pathway
Organism: Syngnathus scovelli (Gulf pipefish) (Eukaryotes > Animals > Fishes > other Teleostei)
Derived from the reference map by orthology, which does not show that the pathway is active here.

[Interactions and regulation (reference wiring, genes placed by orthology)]
  L-Glutamate is linked to grm1a/grm5b/grm5a, grm2b group (grm2b, grm2a, grm3, grm6b, grm6a, grm7, grm8a, 125977908 [GRM4], 125988495 [GRM4], 125970257 [GRM8]), grin3a group (grin3a, grin3ba, grin1b, grin2aa, grin2bb, grin2ca, grin2db, grin2da, 125979734 [GRIN1], 125984088 [GRIN2B], 125991388 [GRIN2C]), gria1a group (gria1a, gria2b, gria3b, gria3a, gria4a, gria4b, 125981776 [GRIA1]), grik1a group (grik1a, grik2, grik3, grik4, grik5, 125972483 [GRIK1], 125990298 [GRIK2]) and slc1a1 group (slc1a1, slc1a6, slc1a8a, slc1a8b, slc1a7a, 125979816 [SLC1A3], 125994289 [SLC1A3], 125975254 [SLC1A7]) (relation type not given).
  grm1a/grm5b/grm5a activates 125979574 [GNAQ]/125981040 [GNAQ]/125994415 [GNAQ] and gnas/125977500 [GNAS].
  125979574 [GNAQ]/125981040 [GNAQ]/125994415 [GNAQ] activates plcb1 group (plcb1, plcb2, plcb3, plcb1l, 125990539 [PLCB]).
  plcb1 group is linked to prkcaa group (prkcaa, prkcab, prkcg, 125969131 [PRKCB], 125983525 [PRKCB]) via Diacylglycerol.
  gnas/125977500 [GNAS] activates adcy1a group (adcy1a, adcy2a, adcy2b, adcy3a, adcy5, adcy6a, adcy7, adcy8, adcy9a, 125985324 [ADCY1], 125990480 [ADCY3], 125989179 [ADCY6], si:dkey-206f10.1, 125983468 [ADCY9]).
  adcy1a group is linked to prkacab group (prkacab, prkacba, prkacbb, 125983880 [PKA]) via 3',5'-Cyclic AMP.
  grm2b group activates gnb5b group (gnb5b, gnb5a, gnai3, gnai1, gnao1b, gnb1b, gnb2, gnb3a, gnb3b, gng7, gng10, gngt1, gngt2b, gng8, 125970512 [GNAI], 125976719 [GNAI], 125976861 [GNAI], 125970340 [GNAO], 125989014 [GNB1], 125978081 [GNG4], 125969888 [GNG5], 125985040 [GNG5], si:ch211-286b5.5, 125981129 [GNG2], 125983331 [GNG12], 125985038 [GNG12], 125969642 [GNB4]).
  gnb5b group inhibits adcy2a group (adcy1a, adcy2a, adcy2b, adcy3a, adcy5, adcy6a, adcy7, adcy8, adcy9a, gabrr2a, 125985324 [ADCY1], 125990480 [ADCY3], 125989179 [ADCY6], si:dkey-206f10.1, 125983468 [ADCY9], 125980379 [GABRR], 125981821 [GABRR], 125986025 [GABRR]).
  Calcium cation/Sodium cation is linked to grin3a group (relation type not given).
  Sodium cation is linked to gria1a group (relation type not given).
  L-Adrenaline/L-Noradrenaline is linked to adra1d group (adra1d, adra1aa, 125982346 [ADRA1B], 125987982 [ADRA1B], 125979668 [ADRA1A]), adrb1/adrb2a, adra2a group (adra2a, adra2b, adra2c, adra2db, 125978250 [ADRA2A], 125992553 [ADRA2C], 137840251 [ADRA2C]) and slc6a2 (relation type not given).
  adra1d group activates 125981040 [GNAQ] group (125981040 [GNAQ], 125965761 [GNA11], 125979574 [GNAQ], 125994415 [GNAQ]).
  125981040 [GNAQ] group activates plcb1 group.
  adra2a group activates gnb5b group.
  gnb5b group inhibits adcy1a group.
  adrb1/adrb2a activates gnas/125977500 [GNAS].
  L-Adrenaline/L-Noradrenaline is linked to slc18a2 (relation type not given).
  Sodium cation/Calcium cation is linked to grik1a group (relation type not given).
  L-Glutamate is linked to slc17a6b group (slc17a6b, slc17a6a, slc17a8, slc17a7a, 125991299 [SLC17A6_7_8]) (relation type not given).
  Histamine is linked to hrh1, hrh2b/hrh2a and 125967027 [HRH3]/125985521 [HRH3] (relation type not given).
  125967027 [HRH3]/125985521 [HRH3] activates gnb5b group.
  hrh2b/hrh2a activates gnas/125977500 [GNAS].
  hrh1 activates 125981040 [GNAQ] group.
  Histamine is linked to slc18a2 (relation type not given).
  4-Aminobutanoate is linked to gabbr1a/gabbr1b/gabbr2, gabrr2a group (gabrr2a, gabra5, gabra6a, gabra2a, gabra6b, gabra1, gabra4, gabrb3, gabrb2a, gabrd, gabrg1, gabrg2, gabrzb, gabrp, 125980379 [GABRR], 125981821 [GABRR], 125986025 [GABRR], 125982189 [GABRA], 125982994 [GABRA], 125988654 [GABRA], 125982780 [GABRB], 125988651 [GABRB], 125967737 [GABRG], 125988655 [GABRG], 125982188 [GABRQ]) and slc6a1b group (slc6a1b, slc6a11b, 125987802 [SLC6A1], 125991904 [SLC6A1]) (relation type not given).
  gabbr1a/gabbr1b/gabbr2 activates gnb5b group.
  Glycine is linked to glra1/glrbb/glra3 and slc6a5/slc6a9 (relation type not given).
  Cl- is linked to glra1/glrbb/glra3 (relation type not given).
  4-Aminobutanoate is linked to slc32a1/125988125 [SLC32A] (relation type not given).
  ATP/ADP/UTP is linked to p2ry1 group (p2ry1, p2ry2.1, 125989289 [P2RY4], si:dkey-6n21.13, 125972561 [P2RY6]) (relation type not given).
  p2ry1 group activates 125981040 [GNAQ] group.
  Acetylcholine is linked to chrm3a group (chrm3a, chrm3b, chrm5b, 125980432 [CHRM5]), chrm2a group (chrm2a, chrm4a, 125970869 [CHRM2], 125970135 [CHRM4]) and chrna3 group (chrna3, chrna11, chrnb5a, chrnb2, chrnb4, chrna6, 125989052 [CHRNA4], 125967258 [CHRNA7], 125967259 [CHRNA7], 125968440 [CHRNA7], 125975382 [CHRNA7], 125979703 [CHRNA7], 125985631 [CHRNB2], 125979697 [CHRNA6]) (relation type not given).
  chrm2a group activates gnb5b group.
  chrm3a group activates 125981040 [GNAQ] group.
  Glycine is linked to slc32a1/125988125 [SLC32A] (relation type not given).
  ADP/UDP-glucose is linked to p2ry13/p2ry12/125972367 [P2RY14] (relation type not given).
  p2ry13/p2ry12/125972367 [P2RY14] activates gnb5b group.
  ATP is linked to p2rx2 group (p2rx2, p2rx3a, p2rx5, 125981738 [P2RX1], 125972017 [P2RX5]) (relation type not given).
  ATP is linked to adora1b group (adora1b, 125977536 [ADORA1], 125977635 [ADORA1], 125977637 [ADORA1], 125977647 [ADORA1]) (relation type not given).
  adora1b group activates gnas/125977500 [GNAS].
  Adenosine is linked to adora2ab/adora2aa/adora2b (relation type not given).
  adora2ab/adora2aa/adora2b activates gnb5b group.
  Sodium cation/Calcium cation is linked to p2rx2 group (relation type not given).
  ache/125992539 [ACHE] is linked to chata/125990959 [CHAT] via Choline.
  chata/125990959 [CHAT] is linked to slc18a3a/slc18a3b via Acetylcholine.
  Sodium cation/Calcium cation is linked to chrna3 group (relation type not given).
  125988086 [POMC] activates mc4r.
  mc4r activates gnas/125977500 [GNAS].
  Dopamine is linked to drd1b/125984549 [DRD1], drd5a/125991106 [DRD5], drd2a group (drd2a, drd2l, drd3, drd4b, 125970305 [DRD4]) and slc6a3 (relation type not given).
  drd1b/125984549 [DRD1] activates 125979574 [GNAQ]/125981040 [GNAQ]/125994415 [GNAQ].
  drd2a group activates gnb5b group.
  gnb5b group inhibits adcy5.
  drd5a/125991106 [DRD5] activates gnas/125985800 [GNAL]/125977500 [GNAS].
  gnas/125985800 [GNAL]/125977500 [GNAS] activates adcy5.
  adcy5 is linked to prkacab group via 3',5'-Cyclic AMP.
  Dopamine is linked to slc18a2 (relation type not given).
  agrp inhibits mc4r.
  125988086 [POMC] activates ogfr group (ogfr, oprd1b, oprk1, oprl1, oprm1, 125978468 [OGFR], 125986141 [OPRK1]).
  ogfr group activates gnb5b group.
  pdyn activates ogfr group.
  125984666 [PENK] activates ogfr group.
  pnocb/125966731 [PNOC] activates ogfr group.
  tac1/125983092 [TAC4] activates tacr1a.
  tacr1a activates 125981040 [GNAQ] group.
  Serotonin is linked to htr2b/htr2aa/htr2cl1, htr4 group (htr4, htr6, htr7c, 125968681 [HTR4], si:dkey-247m21.3), htr1fa group (htr1fa, htr1ab, htr1d, htr1b, htr1aa, htr5ab) and slc6a4a/slc6a4b (relation type not given).
  htr1fa group activates gnb5b group.
  htr4 group activates gnas/125977500 [GNAS].
  htr2b/htr2aa/htr2cl1 activates 125981040 [GNAQ] group.
  tac1 activates tacr2.
  tacr2 activates 125981040 [GNAQ] group.
  tac3a activates tacr3a/125969294 [TACR3].
  tacr3a/125969294 [TACR3] activates 125981040 [GNAQ] group.
  Serotonin is linked to slc18a2 (relation type not given).

[Genes]
  chata (125978832): choline O-acetyltransferase [K00623; EC 2.3.1.6]
  125990959: choline O-acetyltransferase-like [K00623; EC 2.3.1.6]
  ache (125981674): acetylcholinesterase [K01049; EC 3.1.1.7]
  125992539: cAMP-regulated D2 protein [K01049; EC 3.1.1.7]
  prkcaa (125968359): protein kinase C, alpha, a isoform X1 [K02677; EC 2.7.11.13]
  prkcab (125983214): protein kinase C alpha type [K02677; EC 2.7.11.13]
  125970869: muscarinic acetylcholine receptor M2-like [K04130]
  chrm2a (125992149): muscarinic acetylcholine receptor M2a [K04130]
  chrm3a (125978715): muscarinic acetylcholine receptor M3 [K04131]
  chrm3b (125991035): muscarinic acetylcholine receptor M3 [K04131]
  125970135: muscarinic acetylcholine receptor M4-like [K04132]
  chrm4a (125989435): muscarinic acetylcholine receptor M4 [K04132]
  125980432: muscarinic acetylcholine receptor M5-like [K04133]
  chrm5b (125989741): muscarinic acetylcholine receptor M5b [K04133]
  125979668: alpha-1A adrenergic receptor-like isoform X1 [K04135]
  adra1aa (125993703): adrenoceptor alpha 1Aa [K04135]
  125982346: alpha-1A adrenergic receptor-like [K04136]
  125987982: alpha-1A adrenergic receptor-like [K04136]
  adra1d (125968407): alpha-1A adrenergic receptor [K04137]
  adra2a (125968667): alpha-2A adrenergic receptor [K04138]
  125978250: alpha-2A adrenergic receptor-like [K04138]
  adra2b (125994471): alpha-2B adrenergic receptor [K04139]
  adra2c (125969058): alpha-2C adrenergic receptor [K04140]
  adra2db (125983258): alpha-2Db adrenergic receptor [K04140]
  125992553: alpha-2 adrenergic receptor-like [K04140]
  137840251: adrenergic receptor alpha-2C [K04140]
  adrb1 (125990981): beta-1 adrenergic receptor [K04141]
  adrb2a (125983637): adrenoceptor beta 2, surface a [K04142]
  drd1b (125982747): dopamine receptor D1b [K04144]
  125984549: D(1) dopamine receptor-like [K04144]
  drd2a (125972908): dopamine receptor D2a [K04145]
  drd2l (125975309): dopamine receptor D2 like [K04145]
  drd3 (125985745): D(3) dopamine receptor isoform X1 [K04146]
  drd4b (125967089): dopamine receptor D4b [K04147]
  125970305: D(4) dopamine receptor-like [K04147]
  hrh1 (125977912): histamine H1 receptor [K04149]
  hrh2b (125982128): histamine receptor H2b [K04150]
  hrh2a (125988948): histamine H2 receptor-like [K04150]
  125967027: histamine H3 receptor [K04151]
  125985521: histamine H3 receptor [K04151]
  htr1fa (125973397): 5-hydroxytryptamine receptor 1F [K04153]
  htr1ab (125979439): 5-hydroxytryptamine (serotonin) receptor 1A b [K04153]
  htr1d (125980445): 5-hydroxytryptamine receptor 1D [K04153]
  htr1b (125980727): 5-hydroxytryptamine receptor 1B [K04153]
  htr1aa (125994461): 5-hydroxytryptamine (serotonin) receptor 1A a [K04153]
  htr2b (125969306): 5-hydroxytryptamine receptor 2B [K04157]
  htr2aa (125974212): 5-hydroxytryptamine receptor 2A isoform X1 [K04157]
  htr2cl1 (125992320): 5-hydroxytryptamine (serotonin) receptor 2C, G protein-coupled-like 1 [K04157]
  125968681: 5-hydroxytryptamine receptor 4 [K04160]
  htr4 (125979327): 5-hydroxytryptamine receptor 4 isoform X1 [K04160]
  si:dkey-247m21.3 (125979695): 5-hydroxytryptamine receptor 4 [K04160]
  htr5ab (125985833): 5-hydroxytryptamine (serotonin) receptor 5A, genome duplicate b isoform X1 [K04161]
  htr6 (125988795): 5-hydroxytryptamine receptor 6 [K04162]
  htr7c (125994606): 5-hydroxytryptamine receptor 7 [K04163]
  mc4r (125986125): melanocortin receptor 4 [K04202]
  oprd1b (125975572): opioid receptor, delta 1b [K04213]
  oprk1 (125984987): kappa-type opioid receptor [K04214]
  125986141: delta-type opioid receptor-like [K04214]
  oprm1 (125979005): mu-type opioid receptor [K04215]
  oprl1 (125988559): nociceptin receptor [K04216]
  tacr1a (125994254): tachykinin receptor 1a [K04222]
  tacr2 (125966948): substance-K receptor [K04223]
  tacr3a (125969266): tachykinin receptor 3a [K04224]
  125969294: neuromedin-K receptor-like [K04224]
  125977536: adenosine receptor A1-like [K04265]
  125977635: adenosine receptor A1 isoform X1 [K04265]
  125977637: adenosine receptor A1 [K04265]
  125977647: adenosine receptor A1-like [K04265]
  adora1b (125988849): adenosine receptor A1b [K04265]
  adora2ab (125979569): adenosine A2a receptor b [K04266]
  adora2aa (125994488): adenosine A2a receptor a [K04266]
  adora2b (125982702): adenosine receptor A2b [K04267]
  p2ry2.1 (125972564): P2Y purinoceptor 2 isoform X1 [K04269]
  p2ry1 (125971987): P2Y purinoceptor 1 [K04270]
  125989289: P2Y purinoceptor 4 [K04271]
  si:dkey-6n21.13 (125992620): P2Y purinoceptor 3 [K04271]
  125972561: P2Y purinoceptor 3 [K04272]
  p2ry12 (125971824): P2Y purinoceptor 12 [K04298]
  125972367: P2Y purinoceptor 14-like [K04299]
  prkacab (125968895): cAMP-dependent protein kinase catalytic subunit alpha [K04345; EC 2.7.11.11]
  prkacba (125969625): protein kinase, cAMP-dependent, catalytic, beta a isoform X1 [K04345; EC 2.7.11.11]
  125983880: cAMP-dependent protein kinase catalytic subunit alpha-like isoform X1 [K04345; EC 2.7.11.11]
  prkacbb (125985301): protein kinase, cAMP-dependent, catalytic, beta b isoform X1 [K04345; EC 2.7.11.11]
  125983331: guanine nucleotide-binding protein G(I)\/G(S)\/G(O) subunit gamma-7-like [K04347]
  125985038: guanine nucleotide-binding protein G(I)\/G(S)\/G(O) subunit gamma-12 [K04347]
  gnao1b (125967775): guanine nucleotide binding protein (G protein), alpha activating activity polypeptide O, b [K04534]
  125970340: guanine nucleotide-binding protein G(o) subunit alpha isoform X1 [K04534]
  gnb1b (125977169): guanine nucleotide binding protein (G protein), beta polypeptide 1b [K04536]
  125989014: guanine nucleotide-binding protein G(I)\/G(S)\/G(T) subunit beta-1 [K04536]
  gnb2 (125982598): guanine nucleotide-binding protein G(I)\/G(S)\/G(T) subunit beta-2 [K04537]
  125969642: guanine nucleotide-binding protein subunit beta-4 [K04538]
  gnb5b (125967528): guanine nucleotide-binding protein subunit beta-5b isoform X2 [K04539]
  gnb5a (125970125): guanine nucleotide-binding protein subunit beta-5a [K04539]
  125978081: guanine nucleotide-binding protein G(I)/G(S)/G(O) subunit gamma-4 [K04541]
  125969888: guanine nucleotide-binding protein G(I)\/G(S)\/G(O) subunit gamma-5 [K04542]
  125985040: guanine nucleotide-binding protein G(I)\/G(S)\/G(O) subunit gamma-5 [K04542]
  gng7 (125981130): guanine nucleotide-binding protein G(I)\/G(S)\/G(O) subunit gamma-7 [K04543]
  gng8 (125981841): guanine nucleotide-binding protein G(I)/G(S)/G(O) subunit gamma-8 [K04544]
  si:ch211-286b5.5 (125968631): guanine nucleotide-binding protein G(I)/G(S)/G(O) subunit gamma-10 [K04545]
  gng10 (125979591): guanine nucleotide-binding protein G(I)/G(S)/G(O) subunit gamma-10 [K04545]
  gngt1 (125986964): guanine nucleotide-binding protein G(T) subunit gamma-T1 [K04548]
  gngt2b (125990942): guanine nucleotide-binding protein G(I)/G(S)/G(O) subunit gamma-T2 [K04549]
  grm1a (125990035): metabotropic glutamate receptor 1 isoform X1 [K04603]
  grm5b (125972194): metabotropic glutamate receptor 5b [K04604]
  grm5a (125982278): glutamate receptor, metabotropic 5a [K04604]
  grm2b (125976962): glutamate receptor, metabotropic 2b [K04605]
  grm2a (125977829): glutamate receptor, metabotropic 2a [K04605]
  grm3 (125970059): metabotropic glutamate receptor 3 [K04606]
  125977908: metabotropic glutamate receptor 4-like [K04607]
  125988495: metabotropic glutamate receptor 4-like [K04607]
  grm6b (125977186): glutamate receptor, metabotropic 6b [K04608]
  grm6a (125988039): glutamate receptor, metabotropic 6a [K04608]
  grm7 (125988215): metabotropic glutamate receptor 7 [K04609]
  125970257: metabotropic glutamate receptor 8-like isoform X1 [K04610]
  grm8a (125992318): glutamate receptor, metabotropic 8a isoform X1 [K04610]
  gabbr1a (125975242): gamma-aminobutyric acid type B receptor subunit 1 isoform X1 [K04615]
  gabbr1b (125986675): LOW QUALITY PROTEIN: gamma-aminobutyric acid type B receptor subunit 1 [K04615]
  gabbr2 (125987392): gamma-aminobutyric acid type B receptor subunit 2 isoform X1 [K04615]
  125970512: guanine nucleotide-binding protein G(i) subunit alpha-1 [K04630]
  125976719: guanine nucleotide-binding protein G(i) subunit alpha-2 isoform X1 [K04630]
  125976861: guanine nucleotide-binding protein G(i) subunit alpha-2 [K04630]
  gnai3 (125989011): guanine nucleotide-binding protein G(i) subunit alpha isoform X1 [K04630]
  gnai1 (125992153): guanine nucleotide-binding protein G(i) subunit alpha-1 [K04630]
  125977500: guanine nucleotide-binding protein G(s) subunit alpha isoform X1 [K04632]
  gnas (125988002): guanine nucleotide-binding protein G(s) subunit alpha [K04632]
  125985800: guanine nucleotide-binding protein G(olf) subunit alpha isoform X1 [K04633]
  125979574: guanine nucleotide-binding protein G(q) subunit alpha [K04634]
  125981040: guanine nucleotide-binding protein G(q) subunit alpha isoform X1 [K04634, K04635]
  125994415: guanine nucleotide-binding protein G(q) subunit alpha [K04634]
  125965761: guanine nucleotide-binding protein subunit alpha-11 isoform X1 [K04635]
  chrna3 (125967404): neuronal acetylcholine receptor subunit alpha-3 [K04805]
  125989052: neuronal acetylcholine receptor subunit alpha-2-like isoform X1 [K04806]
  chrna6 (125968444): neuronal acetylcholine receptor subunit alpha-6 [K04808]
  125979697: neuronal acetylcholine receptor subunit alpha-3-like [K04808]
  125967258: neuronal acetylcholine receptor subunit alpha-7-like [K04809]
  125967259: neuronal acetylcholine receptor subunit alpha-7-like [K04809]
  125968440: neuronal acetylcholine receptor subunit alpha-7-like isoform X1 [K04809]
  125975382: neuronal acetylcholine receptor subunit alpha-7-like isoform X1 [K04809]
  125979703: neuronal acetylcholine receptor subunit alpha-7-like isoform X1 [K04809]
  chrna11 (125987220): cholinergic receptor, nicotinic, alpha 11 [K04809]
  chrnb5a (125969118): neuronal acetylcholine receptor subunit beta-2 isoform X1 [K04813]
  chrnb2 (125975388): neuronal acetylcholine receptor subunit beta-2 [K04813]
  125985631: neuronal acetylcholine receptor subunit beta-2-like [K04813]
  chrnb4 (125967415): neuronal acetylcholine receptor subunit beta-4 [K04815]
  slc6a1b (125977746): solute carrier family 6 (neurotransmitter transporter, GABA) member 1 [K05034]
  125987802: solute carrier family 6 (neurotransmitter transporter, GABA) member 1 [K05034]
  125991904: solute carrier family 6 (neurotransmitter transporter, GABA) member 1 [K05034]
  slc6a2 (125967307): solute carrier family 6 (neurotransmitter transporter, noradrenalin) member 2 [K05035]
  slc6a3 (125975124): solute carrier family 6 (neurotransmitter transporter, dopamine) member 3 [K05036]
  slc6a4a (125971993): solute carrier family 6 (neurotransmitter transporter, serotonin) member 4 [K05037]
  slc6a4b (125994529): solute carrier family 6 (neurotransmitter transporter, serotonin) member 4 [K05037]
  slc6a5 (125966683): solute carrier family 6 (neurotransmitter transporter, glycine) member 5/9 [K05038]
  slc6a9 (125985064): solute carrier family 6 (neurotransmitter transporter, glycine) member 5/9 [K05038]
  slc6a11b (125977745): solute carrier family 6 (neurotransmitter transporter, GABA) member 11 [K05044]
  gabra5 (125967750): gamma-aminobutyric acid receptor subunit alpha-5 [K05175]
  gabra6a (125977408): gamma-aminobutyric acid receptor subunit alpha-6a [K05175]
  gabra2a (125981184): gamma-aminobutyric acid receptor subunit alpha-2 [K05175]
  125982189: gamma-aminobutyric acid receptor subunit alpha-3-like isoform X1 [K05175]
  gabra6b (125982783): gamma-aminobutyric acid receptor subunit alpha-6 [K05175]
  gabra1 (125982784): gamma-aminobutyric acid receptor subunit alpha-1 [K05175]
  125982994: gamma-aminobutyric acid receptor subunit alpha-2-like isoform X1 [K05175]
  gabra4 (125983592): gamma-aminobutyric acid receptor subunit alpha-4 isoform X1 [K05175]
  125988654: gamma-aminobutyric acid receptor subunit alpha-5-like isoform X1 [K05175]
  gabrb3 (125967715): gamma-aminobutyric acid receptor subunit beta-3 isoform X1 [K05181]
  125982780: gamma-aminobutyric acid receptor subunit beta-2 [K05181]
  125988651: gamma-aminobutyric acid receptor subunit beta-3-like isoform X1 [K05181]
  gabrb2a (125991492): gamma-aminobutyric acid receptor subunit beta-2a isoform X1 [K05181]
  gabrd (125989001): gamma-aminobutyric acid receptor subunit delta [K05184]
  125967737: gamma-aminobutyric acid receptor subunit gamma-3 isoform X1 [K05186]
  gabrg1 (125981198): gamma-aminobutyric acid receptor subunit gamma-1 isoform X1 [K05186]
  gabrg2 (125982781): gamma-aminobutyric acid receptor subunit gamma-2 isoform X1 [K05186]
  125988655: gamma-aminobutyric acid receptor subunit gamma-3-like isoform X1 [K05186]
  gabrzb (125978677): gamma-aminobutyric acid receptor subunit pi [K05189]
  gabrp (125979016): gamma-aminobutyric acid receptor subunit pi isoform X1 [K05189]
  125980379: gamma-aminobutyric acid receptor subunit rho-1-like [K05190]
  gabrr2a (125981200): gamma-aminobutyric acid receptor subunit rho-2a isoform X1 [K05190]
  125981821: gamma-aminobutyric acid receptor subunit rho-3a isoform X1 [K05190]
  125986025: gamma-aminobutyric acid receptor subunit rho-3-like isoform X1 [K05190]
  125982188: gamma-aminobutyric acid receptor subunit beta-4 isoform X1 [K05192]
  glra1 (125987700): glycine receptor subunit alphaZ1 isoform X1 [K05193]
  glra3 (125969453): glycine receptor alpha-3 [K05195]
  glrbb (125979838): glycine receptor subunit beta-like isoform X1 [K05196]
  gria1a (125979458): glutamate receptor 1a isoform X1 [K05197]
  125981776: glutamate receptor 1-like isoform X1 [K05197]
  gria2b (125979636): glutamate receptor 2b isoform X1 [K05198]
  gria3b (125977006): glutamate receptor 3b isoform X1 [K05199]
  gria3a (125982225): glutamate receptor 3a isoform X1 [K05199]
  gria4a (125972205): glutamate receptor 4a isoform X1 [K05200]
  gria4b (125982237): glutamate receptor 4b isoform X1 [K05200]
  125972483: glutamate receptor ionotropic, kainate 1 isoform X1 [K05201]
  grik1a (125982289): glutamate receptor ionotropic, kainate 1 [K05201]
  grik2 (125974941): glutamate receptor ionotropic, kainate 2 isoform X1 [K05202]
  125990298: glutamate receptor ionotropic, kainate 2-like isoform X1 [K05202]
  grik3 (125974978): glutamate receptor ionotropic, kainate 3 isoform X1 [K05203]
  grik4 (125972711): glutamate receptor ionotropic, kainate 4 isoform X1 [K05204]
  grik5 (125975642): glutamate receptor ionotropic, kainate 5 isoform X1 [K05205]
  125979734: glutamate receptor ionotropic, NMDA 1a isoform X1 [K05208]
  grin1b (125993785): glutamate receptor ionotropic, NMDA 1b isoform X1 [K05208]
  grin2aa (125983516): glutamate receptor ionotropic, NMDA 2A [K05209]
  grin2bb (125969206): glutamate receptor, ionotropic, N-methyl D-aspartate 2B, genome duplicate b isoform X1 [K05210]
  125984088: glutamate receptor ionotropic, NMDA 2B [K05210]
  grin2ca (125984202): glutamate receptor, ionotropic, N-methyl D-aspartate 2Ca [K05211]
  125991388: glutamate receptor ionotropic, NMDA 2C-like [K05211]
  grin2db (125975625): glutamate receptor ionotropic, NMDA 2D isoform X1 [K05212]
  grin2da (125986852): glutamate receptor ionotropic, NMDA 2D isoform X1 [K05212]
  grin3a (125979516): glutamate receptor ionotropic, NMDA 3A [K05213]
  grin3ba (125980952): glutamate receptor ionotropic, NMDA 3B [K05214]
  125981738: P2X purinoceptor 1 isoform X1 [K05215]
  p2rx2 (125994253): P2X purinoceptor 2 [K05216]
  p2rx3a (125986108): P2X purinoceptor 3a [K05217]
  125972017: P2X purinoceptor 5-like isoform X1 [K05219]
  p2rx5 (125982673): P2X purinoceptor 5 isoform X1 [K05219]
  125988086: proopiomelanocortin [K05228]
  agrp (125967014): agouti related protein [K05231]
  tac1 (125986665): protachykinin-1 [K05239]
  tac3a (125988179): tachykinin-3a [K05240]
  125983092: tachykinin 4 [K05241]
  slc1a1 (125992329): solute carrier family 1 (neuronal/epithelial high affinity glutamate transporter), member 1 [K05612]
  125979816: excitatory amino acid transporter 1 [K05614]
  125994289: excitatory amino acid transporter 1 isoform X1 [K05614]
  slc1a6 (125968043): solute carrier family 1 (high affinity glutamate/aspartate transporter), member 6 [K05617]
  slc1a8a (125975149): solute carrier family 1 (glutamate transporter), member 7 [K05618]
  125975254: solute carrier family 1 (glutamate transporter), member 7 [K05618]
  slc1a8b (125981009): solute carrier family 1 (glutamate transporter), member 7 [K05618]
  slc1a7a (125984942): solute carrier family 1 (glutamate transporter), member 7 [K05618]
  drd5a (125977413): D(1B) dopamine receptor [K05840]
  125991106: D(1)-like dopamine receptor [K05840]
  plcb1 (125978090): 1-phosphatidylinositol 4,5-bisphosphate phosphodiesterase beta-1 [K05858; EC 3.1.4.11]
  plcb2 (125981156): 1-phosphatidylinositol 4,5-bisphosphate phosphodiesterase beta-2 isoform X2 [K05858; EC 3.1.4.11]
  plcb3 (125990498): 1-phosphatidylinositol 4,5-bisphosphate phosphodiesterase beta-3 isoform X1 [K05858; EC 3.1.4.11]
  plcb1l (125990538): 1-phosphatidylinositol 4,5-bisphosphate phosphodiesterase beta-1 isoform X1 [K05858; EC 3.1.4.11]
  125990539: 1-phosphatidylinositol 4,5-bisphosphate phosphodiesterase beta-4-like isoform X1 [K05858; EC 3.1.4.11]
  gnb3a (125975767): guanine nucleotide-binding protein G(I)\/G(S)\/G(T) subunit beta-3a [K07825]
  gnb3b (125986866): guanine nucleotide-binding protein G(I)\/G(S)\/G(T) subunit beta-3b [K07825]
  125981129: guanine nucleotide-binding protein G(I)\/G(S)\/G(O) subunit gamma-2 [K07826]
  adcy1a (125970028): adenylate cyclase type 1 isoform X1 [K08041; EC 4.6.1.1]
  125985324: adenylate cyclase type 1-like isoform X1 [K08041; EC 4.6.1.1]
  adcy2a (125974623): adenylate cyclase type 2 [K08042; EC 4.6.1.1]
  adcy2b (125986948): adenylate cyclase type 2b [K08042; EC 4.6.1.1]
  adcy3a (125975266): adenylate cyclase type 3 isoform X1 [K08043; EC 4.6.1.1]
  125990480: adenylate cyclase type 3-like isoform X1 [K08043; EC 4.6.1.1]
  adcy5 (125973888): adenylate cyclase type 5 isoform X1 [K08045; EC 4.6.1.1]
  125989179: adenylate cyclase type 6-like [K08046; EC 4.6.1.1]
  adcy6a (125989322): adenylate cyclase type 6-like [K08046; EC 4.6.1.1]
  adcy7 (125967608): adenylate cyclase type 7 isoform X1 [K08047; EC 4.6.1.1]
  adcy8 (125985406): adenylate cyclase type 8 isoform X1 [K08048; EC 4.6.1.1]
  si:dkey-206f10.1 (125989815): adenylate cyclase type 8 [K08048; EC 4.6.1.1]
  adcy9a (125969246): adenylate cyclase type 9 [K08049; EC 4.6.1.1]
  125983468: adenylate cyclase type 9-like isoform X1 [K08049; EC 4.6.1.1]
  slc18a2 (125978490): MFS transporter, DHA1 family, solute carrier family 18 (vesicular amine transporter), member A1/2 [K08155]
  p2ry13 (125972525): P2Y purinoceptor 13 [K08388]
  slc17a6b (125967151): MFS transporter, ACS family, solute carrier family 17 (sodium-dependent inorganic phosphate cotransporter), member 6/7/8 [K12302]
  slc17a6a (125970111): MFS transporter, ACS family, solute carrier family 17 (sodium-dependent inorganic phosphate cotransporter), member 6/7/8 [K12302]
  slc17a8 (125971005): MFS transporter, ACS family, solute carrier family 17 (sodium-dependent inorganic phosphate cotransporter), member 6/7/8 [K12302]
  slc17a7a (125983133): MFS transporter, ACS family, solute carrier family 17 (sodium-dependent inorganic phosphate cotransporter), member 6/7/8 [K12302]
  125991299: MFS transporter, ACS family, solute carrier family 17 (sodium-dependent inorganic phosphate cotransporter), member 6/7/8 [K12302]
  125968756: high affinity choline transporter 1 isoform X1 [K14387]
  slc18a3a (125978778): MFS transporter, DHA1 family, solute carrier family 18 (vesicular acetylcholine transporter), member A3 [K14636]
  slc18a3b (125991401): MFS transporter, DHA1 family, solute carrier family 18 (vesicular acetylcholine transporter), member A3 [K14636]
  slc32a1 (125977760): solute carrier family 32 (vesicular inhibitory amino acid transporter) [K15015]
  125988125: solute carrier family 32 (vesicular inhibitory amino acid transporter) [K15015]
  pdyn (125988315): proenkephalin-B [K15840]
  125984666: proenkephalin-A-like [K18832]
  125969131: protein kinase C beta type isoform X1 [K19662; EC 2.7.11.13]
  125983525: protein kinase C beta type-like isoform X1 [K19662; EC 2.7.11.13]
  prkcg (125975667): protein kinase C gamma type isoform X1 [K19663; EC 2.7.11.13]
  125966731: prepronociceptin-like [K25696]
  pnocb (125990100): prepronociceptin b isoform X1 [K25696]
  125978468: opioid growth factor receptor [K27951]
  ogfr (125989108): opioid growth factor receptor [K27951]

This pathway is Neuroactive ligand signaling - Syngnathus scovelli (Gulf pipefish).
KEGG pathway sscv04082
Class: Environmental Information Processing > Signaling molecules and interaction
